Organism: Acidithiobacillus ferrooxidans ATCC 23270. Proteins placed by automatic annotation (unreviewed entries).

Sub-pathway: glycolate from 2-phosphoglycolate
Step 1 of 1: phosphoglycolate phosphatase (EC 3.1.3.18). Genes: gph-2 (AFE_3246, B7JBC4)
  2-phosphoglycolate + H2O = glycolate + phosphate [RHEA:14369]

Pathway: glycolate biosynthesis (organic acid metabolism) in Acidithiobacillus ferrooxidans ATCC 23270.
